Organism: Conexibacter woesei DSM 14684, genome GCF_000025265.1 (Actinomycetota); 12 of 12 orthologous groups of one pathway present.

- ArgA, N-acetylglutamate synthase (COG1246; EC 2.3.1.1): CWOE_RS18455 (WP_012935155.1, 163 aa)
  L-glutamate + acetyl-CoA = N-acetyl-L-glutamate + CoA + H(+)
- ArgJ, Glutamate N-acetyltransferase (ornithine transacetylase) (COG1364; EC 2.3.1.1;EC 2.3.1.35): CWOE_RS18075 (WP_012935082.1, 413 aa)
  L-glutamate + acetyl-CoA = N-acetyl-L-glutamate + CoA + H(+); N(2)-acetyl-L-ornithine + L-glutamate = N-acetyl-L-glutamate + L-ornithine
- ArgB, N-acetylglutamate kinase (COG0548; EC 2.7.2.8): CWOE_RS18070 (WP_012935081.1, 288 aa)
  N-acetyl-L-glutamate + ATP = N-acetyl-L-glutamyl 5-phosphate + ADP
- ArgC, N-acetyl-gamma-glutamylphosphate reductase (COG0002; EC 1.2.1.38): CWOE_RS18080 (WP_012935083.1, 335 aa)
  N-acetyl-L-glutamate 5-semialdehyde + phosphate + NADP(+) = N-acetyl-L-glutamyl 5-phosphate + NADPH + H(+)
- ArgD, Acetylornithine aminotransferase (COG0160; EC 2.6.1.11): CWOE_RS11200 (WP_012933722.1, 978 aa), CWOE_RS20270 (WP_012935510.1, 448 aa)
  N(2)-acetyl-L-ornithine + 2-oxoglutarate = N-acetyl-L-glutamate 5-semialdehyde + L-glutamate
- ArgD, Acetylornithine aminotransferase (COG4992; EC 2.6.1.11;EC 2.6.1.17): CWOE_RS18065 (WP_012935080.1, 382 aa)
  N(2)-acetyl-L-ornithine + 2-oxoglutarate = N-acetyl-L-glutamate 5-semialdehyde + L-glutamate; N-succinyl-(2S,6S)-2,6-diaminopimelate + 2-oxoglutarate = (S)-2-succinylamino-6-oxoheptanedioate + L-glutamate
- ArgE, Acetylornithine deacetylase (COG0624; EC 3.5.1.16): CWOE_RS01095 (WP_160165463.1, 381 aa), CWOE_RS04040 (WP_012932296.1, 447 aa), CWOE_RS04685 (WP_012932423.1, 450 aa), CWOE_RS10695 (WP_012933621.1, 470 aa), CWOE_RS11565 (WP_012933796.1, 424 aa), CWOE_RS13810 (WP_012934239.1, 399 aa), CWOE_RS13885 (WP_012934254.1, 394 aa), CWOE_RS13995 (WP_012934276.1, 425 aa), CWOE_RS20130 (WP_041730724.1, 411 aa), CWOE_RS20800 (WP_012935612.1, 420 aa), CWOE_RS23185 (WP_012936080.1, 378 aa), CWOE_RS29455 (WP_012937318.1, 434 aa), CWOE_RS30115 (WP_012932119.1, 433 aa)
  N(2)-acetyl-L-ornithine + H2O = L-ornithine + acetate
- CarA, Carbamoylphosphate synthase small subunit (COG0505; EC 6.3.5.5): CWOE_RS15995 (WP_012934673.1, 383 aa)
  hydrogencarbonate + L-glutamine + 2 ATP + H2O = carbamoyl phosphate + L-glutamate + 2 ADP + phosphate + 2 H(+)
- CarB, Carbamoylphosphate synthase large subunit (COG0458; EC 6.3.5.5): CWOE_RS16000 (WP_012934674.1, 1042 aa), CWOE_RS24085 (WP_012936258.1, 337 aa), CWOE_RS29945 (WP_012931587.1, 334 aa)
  hydrogencarbonate + L-glutamine + 2 ATP + H2O = carbamoyl phosphate + L-glutamate + 2 ADP + phosphate + 2 H(+)
- ArgF, Ornithine carbamoyltransferase (COG0078; EC 2.1.3.3): CWOE_RS03885 (WP_012932264.1, 290 aa)
  carbamoyl phosphate + L-ornithine = L-citrulline + phosphate + H(+)
- ArgG, Argininosuccinate synthase (COG0137; EC 6.3.4.5): CWOE_RS18055 (WP_012935078.1, 431 aa)
  L-citrulline + L-aspartate + ATP = 2-(N(omega)-L-arginino)succinate + AMP + diphosphate + H(+)
- ArgH, Argininosuccinate lyase (COG0165; EC 4.3.2.1): CWOE_RS17720 (WP_012935013.1, 452 aa)
  2-(N(omega)-L-arginino)succinate = fumarate + L-arginine

Pathway or system: Arginine biosynthesis.
